RNA processing > messenger ribonucleoparticle (mRNP) export > TREX-2 mRNP trafficking complex > centrin component CEN1/2
Lolium perenne, MapMan bin assignment (PLAZA 5.0)

Identifier: 16.10.2.3
Parent bin: RNA processing > messenger ribonucleoparticle (mRNP) export > TREX-2 mRNP trafficking complex

Genes assigned to this bin (2):
- V3.Lp_chr1_0G6868
- V3.Lp_chr2_0G4940
